Peptidoglycan biosynthesis in Flavobacterium urumqiense

Class: Cell wall biogenesis. Proteins placed by automatic annotation (unreviewed entries).

Member: D-alanine--D-alanine ligase (EC 6.3.2.4). Genes: ddl (SAMN04488130_11163, A0A1H5ZQ79)
  2 D-alanine + ATP = D-alanyl-D-alanine + ADP + phosphate + H(+) [RHEA:11224]
Member: UDP-N-acetylmuramate dehydrogenase (EC 1.3.1.98). Genes: murB (SAMN04488130_11718, A0A1H6AKM4)
  UDP-N-acetyl-alpha-D-muramate + NADP(+) = UDP-N-acetyl-3-O-(1-carboxyvinyl)-alpha-D-glucosamine + NADPH + H(+) [RHEA:12248]
Member: glutamate racemase (EC 5.1.1.3). Genes: murI (SAMN04488130_102164, A0A1H5U9Q0)
  L-glutamate = D-glutamate [RHEA:12813]
Member: UDP-N-acetylmuramoyl-L-alanine--D-glutamate ligase (EC 6.3.2.9). Genes: murD (SAMN04488130_10247, A0A1H5U063)
  UDP-N-acetyl-alpha-D-muramoyl-L-alanine + D-glutamate + ATP = UDP-N-acetyl-alpha-D-muramoyl-L-alanyl-D-glutamate + ADP + phosphate + H(+) [RHEA:16429]
Member: UDP-N-acetylglucosamine 1-carboxyvinyltransferase (EC 2.5.1.7). Genes: murA (SAMN04488130_11280, A0A1H5ZXG1)
  phosphoenolpyruvate + UDP-N-acetyl-alpha-D-glucosamine = UDP-N-acetyl-3-O-(1-carboxyvinyl)-alpha-D-glucosamine + phosphate [RHEA:18681]
Member: UDP-N-acetylmuramate--L-alanine ligase (EC 6.3.2.8). Genes: murC (SAMN04488130_10244, A0A1H5U1W5)
  UDP-N-acetyl-alpha-D-muramate + L-alanine + ATP = UDP-N-acetyl-alpha-D-muramoyl-L-alanine + ADP + phosphate + H(+) [RHEA:23372]
Member: UDP-N-acetylmuramoyl-L-alanyl-D-glutamate--2,6-diaminopimelate ligase (EC 6.3.2.13). Genes: murE (SAMN04488130_10249, A0A1H5U2C0)
  UDP-N-acetyl-alpha-D-muramoyl-L-alanyl-D-glutamate + meso-2,6-diaminopimelate + ATP = UDP-N-acetyl-alpha-D-muramoyl-L-alanyl-gamma-D-glutamyl-meso-2,6-diaminopimelate + ADP + phosphate + H(+) [RHEA:23676]
Member: peptidoglycan glycosyltransferase (EC 2.4.99.28). Genes: mtgA (SAMN04488130_102357, A0A1H5UR95)
  [GlcNAc-(1->4)-Mur2Ac(oyl-L-Ala-gamma-D-Glu-L-Lys-D-Ala-D-Ala)](n)-di-trans,octa-cis-undecaprenyl diphosphate + beta-D-GlcNAc-(1->4)-Mur2Ac(oyl-L-Ala-gamma-D-Glu-L-Lys-D-Ala-D-Ala)-di-trans,octa-cis-undecaprenyl diphosphate = [GlcNAc-(1->4)-Mur2Ac(oyl-L-Ala-gamma-D-Glu-L-Lys-D-Ala-D-Ala)](n+1)-di-trans,octa-cis-undecaprenyl diphosphate + di-trans,octa-cis-undecaprenyl diphosphate + H(+) [RHEA:23708]
Member: UDP-N-acetylmuramoyl-tripeptide--D-alanyl-D-alanine ligase (EC 6.3.2.10). Genes: murF (SAMN04488130_107184, A0A1H5YC07)
  D-alanyl-D-alanine + UDP-N-acetyl-alpha-D-muramoyl-L-alanyl-gamma-D-glutamyl-meso-2,6-diaminopimelate + ATP = UDP-N-acetyl-alpha-D-muramoyl-L-alanyl-gamma-D-glutamyl-meso-2,6-diaminopimeloyl-D-alanyl-D-alanine + ADP + phosphate + H(+) [RHEA:28374]
Member: phospho-N-acetylmuramoyl-pentapeptide-transferase (EC 2.7.8.13). Genes: mraY (SAMN04488130_10248, A0A1H5U0L0)
  UDP-N-acetyl-alpha-D-muramoyl-L-alanyl-gamma-D-glutamyl-meso-2,6-diaminopimeloyl-D-alanyl-D-alanine + di-trans,octa-cis-undecaprenyl phosphate = di-trans,octa-cis-undecaprenyl diphospho-N-acetyl-alpha-D-muramoyl-L-alanyl-D-glutamyl-meso-2,6-diaminopimeloyl-D-alanyl-D-alanine + UMP [RHEA:28386]
Member: undecaprenyldiphospho-muramoylpentapeptide beta-N-acetylglucosaminyltransferase (EC 2.4.1.227). Genes: murG (SAMN04488130_10245, A0A1H5U2E4)
  di-trans,octa-cis-undecaprenyl diphospho-N-acetyl-alpha-D-muramoyl-L-alanyl-D-glutamyl-meso-2,6-diaminopimeloyl-D-alanyl-D-alanine + UDP-N-acetyl-alpha-D-glucosamine = di-trans,octa-cis-undecaprenyl diphospho-[N-acetyl-alpha-D-glucosaminyl-(1->4)]-N-acetyl-alpha-D-muramoyl-L-alanyl-D-glutamyl-meso-2,6-diaminopimeloyl-D-alanyl-D-alanine + UDP + H(+) [RHEA:31227]
Other members. Genes: SAMN04488130_101222 (A0A1H5SC46)
